Organism: Solanum tuberosum
Source: MapMan bin assignment (PLAZA 5.0)

Genes assigned to this bin (2):
- LOC102606380 (enoyl-[acyl-carrier-protein] reductase [NADH] 2, chloroplastic-like)
- LOC102593496 (enoyl-[acyl-carrier-protein] reductase [NADH], chloroplastic-like)

MapMan bin: Lipid metabolism > fatty acid biosynthesis > plastidial fatty acid synthase (ptFAS) system > enoyl-ACP reductase (ER)
Identifier: 5.1.4.5
Parent bin: Lipid metabolism > fatty acid biosynthesis > plastidial fatty acid synthase (ptFAS) system
